# Cyanoamino acid metabolism - Nitrosopumilus zosterae
KEGG pathway nzt00460
Organism: Nitrosopumilus zosterae (Prokaryotes > Archaea > Nitrososphaerota > Nitrosopumilus)
The steps and any description are KEGG's general ones. This genome's genes are matched to them by orthology.
Class: Metabolism > Metabolism of other amino acids

[Reactions]
* 3-Cyano-L-alanine => gamma-Glutamyl-beta-cyanoalanine. 3-Cyano-L-alanine + L-Glutamate <=> gamma-Glutamyl-beta-cyanoalanine + H2O (R03970, EC 2.3.2.2). Catalysed by gamma-glutamyltranspeptidase / glutathione hydrolase: NZOSNM25_001003.
* 3-Aminopropiononitrile => gamma-Glutamyl-beta-aminopropiononitrile. 3-Aminopropiononitrile + L-Glutamate <=> gamma-Glutamyl-beta-aminopropiononitrile + H2O (R03971, EC 2.3.2.2). Catalysed by gamma-glutamyltranspeptidase / glutathione hydrolase: NZOSNM25_001003.
* Glycine <=> L-Serine. 5,10-Methylenetetrahydrofolate + Glycine + H2O <=> Tetrahydrofolate + L-Serine (R00945, EC 2.1.2.1). Catalysed by glycine hydroxymethyltransferase: NZOSNM25_000009.
